N(7)-methylguanine-tRNA biosynthesis in Candidatus Pseudoramibacter fermentans

Class: tRNA modification. Proteins placed by automatic annotation (unreviewed entries).

Member: tRNA (guanine(46)-N(7))-methyltransferase (EC 2.1.1.33). Genes: trmB (FRC53_01680, A0A6L5GPG3)
  guanosine(46) in tRNA + S-adenosyl-L-methionine = N(7)-methylguanosine(46) in tRNA + S-adenosyl-L-homocysteine [RHEA:42708]
